Redox Metabolism in Gordonia paraffinivorans NBRC 108238
Subsystem of EMBL GEMs Gordonia paraffinivorans NBRC 108238, a genome-scale metabolic model of Gordonia paraffinivorans NBRC 108238. It holds 9 reactions and 12 genes.
The model file names no subsystems; reactions are grouped by the subsystem or pathway that their identifiers have in BiGG, VMH, KEGG or MetaCyc, so a group may be only a fragment of its pathway.

1. BMNMSHS
   Mycothiol (reduced) + Bimane => 2 H+ + Bimane conjugated mycothiol (mtb)  (cytosol)

2. Cys-1D-myo-inositol 2-deoxy-D-glucopyranoside synthase
   ATP + L-Cysteine + 1D-myo-inositol 2-deoxy-D-glucopyranoside => AMP + 2 H+ + Diphosphate + Cys-1D-myo-inositol 2-deoxy-D-glucopyranoside  (cytosol)
   Genes: mshC [WP_040526473_1]

3. CYTBD2
   2 H+ [cytosol] + Menaquinol 8 [cytosol] + 0.5 O2 [cytosol] => H2O [cytosol] + Menaquinone 8 [cytosol] + 2 H+ [extracellular space]
   Genes: WP_006899016.1 and WP_006899017.1 and WP_006899018.1 and WP_006899019.1

4. MYCTR
   NADP+ + 2 Mycothiol (reduced) <=> H+ + NADPH + Mycothiol (oxidized - dimer)  (cytosol)
   Genes: WP_006898541.1

5. MYCTR2
   Oxidized glutathione + 2 Mycothiol (reduced) <=> 2 Reduced glutathione + Mycothiol (oxidized - dimer)  (cytosol)
   Genes: WP_006898541.1

6. Peroxidase (multiple substrates), EC 1.11.1.7
   Hydrogen peroxide + Methanol => Formaldehyde + 2 H2O  (cytosol)
   Genes: WP_006900590.1

7. Aldehyde dehydrogenase  formaldehyde  NAD, EC 1.2.1.46
   Formaldehyde + H2O + NAD+ => Formate + 2 H+ + NADH  (cytosol)
   Genes: WP_006899319.1 or E1P53_RS14205 [WP_006900176_1] or E1P53_RS12085 [WP_006900304_1] or E1P53_RS13390 [WP_006901412_1]

8. FORMCOAL
   ATP + CoA + Formate => AMP + Formyl-CoA + Diphosphate  (cytosol)

9. Formyl coa hydrolase, EC 3.1.2.10
   Formyl-CoA + H2O => CoA + Formate + H+  (cytosol)
   Genes: WP_006899110.1

Genes: WP_006899319.1, E1P53_RS14205, E1P53_RS12085, E1P53_RS13390, mshC, WP_006899016.1, WP_006899017.1, WP_006899018.1, WP_006899019.1, WP_006899110.1, WP_006898541.1, WP_006900590.1